Organism: Polynucleobacter brandtiae. Proteins placed by automatic annotation (unreviewed entries).

Sub-pathway: CoA from (R)-pantothenate
Step 1 of 5: pantothenate kinase (EC 2.7.1.33). Genes: coaX (B0G85_1530, A0A2M8VQJ6)
  (R)-pantothenate + ATP = (R)-4'-phosphopantothenate + ADP + H(+) [RHEA:16373]
Step 3 of 5: phosphopantothenoylcysteine decarboxylase (EC 4.1.1.36); phosphopantothenate--cysteine ligase (CTP) (EC 6.3.2.5). Genes: coaBC (B0G85_1316, A0A2M8VPX6)
  N-[(R)-4-phosphopantothenoyl]-L-cysteine + H(+) = (R)-4'-phosphopantetheine + CO2 [RHEA:16793]
  (R)-4'-phosphopantothenate + L-cysteine + CTP = N-[(R)-4-phosphopantothenoyl]-L-cysteine + CMP + diphosphate + H(+) [RHEA:19397]
Step 4 of 5: pantetheine-phosphate adenylyltransferase (EC 2.7.7.3). Genes: coaD (B0G85_1485, A0A2M8VQD3)
  (R)-4'-phosphopantetheine + ATP + H(+) = 3'-dephospho-CoA + diphosphate [RHEA:19801]
Step 5 of 5: dephospho-CoA kinase (EC 2.7.1.24). Genes: coaE (B0G85_1033, A0A2M8VRE3)
  3'-dephospho-CoA + ATP = ADP + CoA + H(+) [RHEA:18245]

Pathway: coenzyme A biosynthesis (cofactor biosynthesis) in Polynucleobacter brandtiae.
